Organism: Lupinus albus
Source: MapMan bin assignment (PLAZA 5.0)

Genes assigned to this bin (1):
- Lalb_Chr06g0160921

MapMan bin: RNA processing > organelle machinery > RNA modification > C-to-U RNA editing > PPR-type RNA editing factor activities > RNA editing factor (SLO4)
Identifier: 16.11.3.3.4.38
Parent bin: RNA processing > organelle machinery > RNA modification > C-to-U RNA editing > PPR-type RNA editing factor activities
